# Inflammatory mediator regulation of TRP channels - Mandrillus leucophaeus (drill)
KEGG pathway mleu04750
Organism: Mandrillus leucophaeus (drill) (Eukaryotes > Animals > Mammals > Primates)
Derived from the reference map by orthology, which does not show that the pathway is active here.
Class: Organismal Systems > Sensory system

The TRP channels that exhibit a unique response to temperature have been given the name thermo-TRPs. Among all thermo- TRP channels, TRPV1-4, TRPM8, and TRPA1 are expressed in subsets of nociceptive dorsal root ganglion (DRG) neuron cell bodies including their peripheral and central projections. These channels can be modulated indirectly by inflammatory mediators such as PGE2, bradykinin, ATP, NGF, and proinflammatory cytokines that are generated during tissue injury. While the noxious heat receptor TRPV1 is sensitized (that is, their excitability can be increased) by post-translational modifications upon activation of G-protein coupled receptors (GPCRs) or tyrosine kinase receptors, the receptors for inflammatory mediators, the same action appears to mainly desensitize TRPM8, the main somatic innocuous cold sensor. This aforementioned sensitization could allow the receptor to become active at body temperature, so it not only contributes toward thermal hypersensitivity but also is possibly a substrate for ongoing persistent pain.

Interactions and regulation (reference wiring, genes placed by orthology)
Key: -> activation, -| inhibition, => induced expression, =| repressed expression, --- binding, -+- dissociation, ..> indirect effect, -/- lost interaction, ... state change.
Prostaglandin E2 -> PTGER2/PTGER4
PTGER2/PTGER4 -> 105548339 [GNAS]/105548340 [GNAS]
105548339 [GNAS]/105548340 [GNAS] -> ADCY2 group (ADCY2, ADCY3, ADCY4, ADCY5, ADCY6, ADCY7, ADCY8, ADCY9, 105541972 [ADCY1])
ADCY2 group -> 3',5'-Cyclic AMP
3',5'-Cyclic AMP -> PRKACG/PRKACB/PRKACA
PRKACG/PRKACB/PRKACA -> TRPV1 (phosphorylation)
PRKACG/PRKACB/PRKACA -> TRPV4 (indirect effect)
PRKACG/PRKACB/PRKACA -| TRPM8 (indirect effect)
Serotonin -> HTR2A/HTR2C/HTR2B
HTR2A/HTR2C/HTR2B -> GNAQ
GNAQ -> PLA2G4C group (PLA2G4C, PLA2G4F, PLA2G4D, PLA2G4E, PLA2G4B, PLA2G4A, PLA2G6); PLCB2 group (PLCB2, PLCB3, PLCB1, PLCB4)
PLA2G4C group -> Arachidonate
PLCB2 group -> D-myo-Inositol 1,4,5-trisphosphate; Diacylglycerol
D-myo-Inositol 1,4,5-trisphosphate -> ITPR1/ITPR2/ITPR3
Diacylglycerol -> PRKCE
PRKCE -> PPP1CB/PPP1CA/PPP1CC; TRPV1
PRKCE -> TRPA1 (phosphorylation)
PPP1CB/PPP1CA/PPP1CC -| TRPM8 (dephosphorylation)
KNG1 -> BDKRB1/BDKRB2
BDKRB1/BDKRB2 -> GNAQ
PLA2G4C group -> Arachidonate/(5Z,7E,9E,14Z,17Z)-Icosapentaenoate; Lysophospholipid
Arachidonate/(5Z,7E,9E,14Z,17Z)-Icosapentaenoate -| TRPM8
Lysophospholipid -> TRPM8
5,6-EET/8,9-EET -> TRPV4
F2RL1 -> GNAQ
Diacylglycerol -> PRKCA group (PRKCA, PRKCB, PRKCG, PRKCD, PRKCE, PRKCH, PRKCQ)
PRKCA group -> TRPV4 (phosphorylation)
Histamine -> HRH1
HRH1 -> GNAQ
ATP -> P2RY2
P2RY2 -> GNAQ
Calcium cation -> PRKCE; TRPA1
12(S)-HPETE -> TRPV1
H+ -> TRPV1; ASIC1 group (ASIC1, ASIC3, ASIC4, ASIC5, 105548704 [ASIC2])
Calcium cation -> TRPV1; CALM2 group (CALM2, CALML4, CALM3, CALM1, CALML3, CALML5, CALML6)
CALM2 group -> CAMK2B group (CAMK2B, CAMK2A, CAMK2G, CAMK2D)
CAMK2B group -> TRPV1 (phosphorylation)
Capsaicin -> TRPV1
12(S)-HPETE/15(S)-HPETE/5(S)-HETE -> TRPV1
Phorbol -> TRPV4
IL1B -> IL1R1/IL1RAP
IL1R1/IL1RAP -> MAP2K3/MAP2K6 (indirect effect)
MAP2K3/MAP2K6 -> MAPK11 group (MAPK11, MAPK12, MAPK14, MAPK13, MAPK9, MAPK8, MAPK10)
MAPK11 group -> TRPV1 (indirect effect)
Resiniferatoxin -> TRPV1
N-Arachidonyldopamine -> TRPV1
Anandamide -> TRPV1
Ethanol -> TRPV1
IGF1 -> TRPV2
(-)-Menthol -> TRPM8
Icilin -> TRPM8
1,8-Cineole -> TRPM8
Cinnamaldehyde -> TRPA1
Allyl isothiocyanate -> TRPA1
Allicin -> TRPA1
NGF -> NTRK1
NTRK1 -> PLCG1/PLCG2; PIK3CA group (PIK3CA, PIK3CD, PIK3CB, PIK3R3, PIK3R1, PIK3R2)
PIK3CA group -> PRKCD
PRKCD -> SRC
SRC -> TRPV1 (phosphorylation)
TRPV1 -> TRPV1 (indirect effect)
PLCG1/PLCG2 -> Diacylglycerol; D-myo-Inositol 1,4,5-trisphosphate
PRKCE -> TRPV1 (phosphorylation)
(+)-Camphor/(-)-Camphor -> TRPV3
2-Aminoethyl diphenylborinate -> TRPV3
Icilin -> TRPA1

Genes
ALOX12 (105549914): arachidonate 12-lipoxygenase [K00458; EC 1.13.11.31]
105549919: arachidonate 12-lipoxygenase [K00458; EC 1.13.11.31]
PIK3CA (105539923): phosphatidylinositol 4,5-bisphosphate 3-kinase catalytic subunit alpha isoform [K00922; EC 2.7.1.153]
PIK3CD (105549588): phosphatidylinositol 4,5-bisphosphate 3-kinase catalytic subunit delta isoform [K00922; EC 2.7.1.153]
PIK3CB (105552763): phosphatidylinositol 4,5-bisphosphate 3-kinase catalytic subunit beta isoform [K00922; EC 2.7.1.153]
PLCG1 (105535768): 1-phosphatidylinositol 4,5-bisphosphate phosphodiesterase gamma-1 isoform X1 [K01116; EC 3.1.4.11]
CALM2 (105528838): calmodulin isoform X1 [K02183]
CALML4 (105530955): LOW QUALITY PROTEIN: calmodulin-like protein 4 [K02183]
CALM3 (105531569): calmodulin isoform X1 [K02183]
CALM1 (105535291): calmodulin isoform X1 [K02183]
CALML3 (105535727): calmodulin-like protein 3 [K02183]
CALML5 (105535728): calmodulin-like protein 5 [K02183]
CALML6 (105544662): calmodulin-like protein 6 isoform X1 [K02183]
NGF (105554362): beta-nerve growth factor [K02582]
PIK3R3 (105531763): phosphatidylinositol 3-kinase regulatory subunit gamma isoform X1 [K02649]
PIK3R1 (105543389): phosphatidylinositol 3-kinase regulatory subunit alpha isoform X1 [K02649]
PIK3R2 (105547376): phosphatidylinositol 3-kinase regulatory subunit beta [K02649]
PRKCA (105548239): protein kinase C alpha type [K02677; EC 2.7.11.13]
NTRK1 (105548667): high affinity nerve growth factor receptor isoform X1 [K03176; EC 2.7.10.1]
KNG1 (105527869): kininogen-1 isoform X1 [K03898]
BDKRB1 (105547900): bradykinin receptor B1 [K03915]
BDKRB2 (105547899): B2 bradykinin receptor isoform X1 [K03916]
HRH1 (105549527): histamine receptor H1 [K04149]
HTR2A (105534765): 5-hydroxytryptamine receptor 2 [K04157]
HTR2C (105542714): 5-hydroxytryptamine receptor 2 [K04157]
HTR2B (105552412): 5-hydroxytryptamine receptor 2 [K04157]
F2RL1 (105551186): coagulation factor II (thrombin) receptor-like 1 [K04234]
PTGER2 (105553603): prostaglandin E receptor 2 [K04259]
PTGER4 (105529183): LOW QUALITY PROTEIN: prostaglandin E2 receptor EP4 subtype [K04261]
P2RY2 (105551068): P2Y purinoceptor 2 [K04269]
PRKACG (105532068): cAMP-dependent protein kinase catalytic subunit gamma [K04345; EC 2.7.11.11]
PRKACB (105538055): cAMP-dependent protein kinase catalytic subunit beta isoform X1 [K04345; EC 2.7.11.11]
PRKACA (105540992): cAMP-dependent protein kinase catalytic subunit alpha isoform X1 [K04345; EC 2.7.11.11]
IL1R1 (105531618): interleukin-1 receptor type 1 [K04386]
MAP2K3 (105554627): dual specificity mitogen-activated protein kinase kinase 3 isoform X1 [K04432; EC 2.7.12.2]
MAP2K6 (105544191): dual specificity mitogen-activated protein kinase kinase 6 [K04433; EC 2.7.12.2]
MAPK9 (105537274): mitogen-activated protein kinase 9 isoform X1 [K04440; EC 2.7.11.24]
MAPK8 (105547365): mitogen-activated protein kinase 8 [K04440; EC 2.7.11.24]
MAPK10 (105554734): mitogen-activated protein kinase 10 isoform X1 [K04440; EC 2.7.11.24]
MAPK11 (105543603): mitogen-activated protein kinase 11 [K04441; EC 2.7.11.24]
MAPK12 (105543619): mitogen-activated protein kinase 12 [K04441; EC 2.7.11.24]
MAPK14 (105544221): mitogen-activated protein kinase 14 isoform X1 [K04441; EC 2.7.11.24]
MAPK13 (105544400): mitogen-activated protein kinase 13 [K04441; EC 2.7.11.24]
CAMK2B (105541945): calcium/calmodulin-dependent protein kinase type II subunit beta [K04515; EC 2.7.11.17]
CAMK2A (105543432): calcium/calmodulin-dependent protein kinase type II subunit alpha isoform X1 [K04515; EC 2.7.11.17]
CAMK2G (105547509): calcium/calmodulin-dependent protein kinase type II subunit gamma [K04515; EC 2.7.11.17]
CAMK2D (105551865): calcium/calmodulin-dependent protein kinase type II subunit delta [K04515; EC 2.7.11.17]
IL1B (105530451): interleukin-1 beta isoform X1 [K04519]
105548339: guanine nucleotide-binding protein G(s) subunit alpha isoforms XLas isoform X1 [K04632]
105548340: neuroendocrine secretory protein 55 [K04632]
GNAQ (105542500): guanine nucleotide-binding protein G(q) subunit alpha [K04634]
IL1RAP (105540660): interleukin 1 receptor accessory protein [K04723]
105548704: acid-sensing ion channel 2 [K04828]
ASIC1 (105528052): acid-sensing ion channel 1 [K04829]
ASIC3 (105542705): acid-sensing ion channel 3 [K04830]
ASIC4 (105528074): acid-sensing ion channel 4 [K04831]
ASIC5 (105532327): acid-sensing ion channel 5 [K04832]
ITPR1 (105528641): inositol 1,4,5-trisphosphate receptor type 1 [K04958]
ITPR2 (105555461): inositol 1,4,5-trisphosphate receptor type 2 [K04959]
ITPR3 (105544182): inositol 1,4,5-trisphosphate receptor type 3 isoform X1 [K04960]
TRPV2 (105535986): transient receptor potential cation channel subfamily V member 2 [K04971]
TRPV3 (105539943): transient receptor potential cation channel subfamily V member 3 [K04972]
TRPV4 (105552241): transient receptor potential cation channel subfamily V member 4 [K04973]
TRPM8 (105539824): transient receptor potential cation channel subfamily M member 8 [K04983]
TRPA1 (105553908): transient receptor potential cation channel subfamily A member 1 [K04984]
TRPV1 (105539946): transient receptor potential cation channel subfamily V member 1 [K05222]
IGF1 (105530906): insulin-like growth factor I isoform X1 [K05459]
SRC (105535793): proto-oncogene tyrosine-protein kinase Src [K05704; EC 2.7.10.2]
PLCB2 (105546224): 1-phosphatidylinositol 4,5-bisphosphate phosphodiesterase beta-2 [K05858; EC 3.1.4.11]
PLCB3 (105549095): 1-phosphatidylinositol 4,5-bisphosphate phosphodiesterase beta-3 isoform X1 [K05858; EC 3.1.4.11]
PLCB1 (105552818): 1-phosphatidylinositol 4,5-bisphosphate phosphodiesterase beta-1 [K05858; EC 3.1.4.11]
PLCB4 (105553023): 1-phosphatidylinositol 4,5-bisphosphate phosphodiesterase beta-4 [K05858; EC 3.1.4.11]
PLCG2 (105546817): 1-phosphatidylinositol 4,5-bisphosphate phosphodiesterase gamma-2 [K05859; EC 3.1.4.11]
PRKCD (105543983): protein kinase C delta type [K06068; EC 2.7.11.13]
PPP1CB (105533954): serine/threonine-protein phosphatase PP1-beta catalytic subunit [K06269; EC 3.1.3.16]
PPP1CA (105544467): serine/threonine-protein phosphatase PP1-alpha catalytic subunit [K06269; EC 3.1.3.16]
PPP1CC (105552307): serine/threonine-protein phosphatase PP1-gamma catalytic subunit [K06269; EC 3.1.3.16]
105553702: cytochrome P450 family 2 subfamily C [K07413; EC 1.14.14.1]
105553718: cytochrome P450 family 2 subfamily C [K07413; EC 1.14.14.1]
CYP2J2 (105534929): cytochrome P450 family 2 subfamily J [K07418; EC 1.14.14.1, 1.14.14.73, 1.14.14.74, 1.14.14.75]
105541972: uncharacterized protein LOC105541972 [K08041; EC 4.6.1.1]
ADCY2 (105535662): adenylate cyclase type 2 [K08042; EC 4.6.1.1]
ADCY3 (105534027): adenylate cyclase type 3 [K08043; EC 4.6.1.1]
ADCY4 (105532738): adenylate cyclase type 4 [K08044; EC 4.6.1.1]
ADCY5 (105533183): adenylate cyclase type 5 [K08045; EC 4.6.1.1]
ADCY6 (105544918): adenylate cyclase type 6 isoform X1 [K08046; EC 4.6.1.1]
ADCY7 (105545643): adenylate cyclase type 7 [K08047; EC 4.6.1.1]
ADCY8 (105530895): adenylate cyclase type 8 isoform X1 [K08048; EC 4.6.1.1]
ADCY9 (105541508): adenylate cyclase type 9 [K08049; EC 4.6.1.1]
PLA2G4C (105532066): cytosolic phospholipase A2 gamma [K16342; EC 3.1.1.4]
PLA2G4F (105546148): cytosolic phospholipase A2 zeta isoform X1 [K16342; EC 3.1.1.4]
PLA2G4D (105546149): cytosolic phospholipase A2 delta isoform X1 [K16342; EC 3.1.1.4]
PLA2G4E (105546150): cytosolic phospholipase A2 epsilon [K16342; EC 3.1.1.4]
PLA2G4B (105546154): cytosolic phospholipase A2 beta [K16342; EC 3.1.1.4]
PLA2G4A (105553185): cytosolic phospholipase A2 isoform X1 [K16342; EC 3.1.1.4]
PLA2G6 (105538881): 85/88 kDa calcium-independent phospholipase A2 isoform X1 [K16343; EC 3.1.1.4]
PRKCE (105528827): protein kinase C epsilon type [K18050; EC 2.7.11.13]
PRKCH (105538424): protein kinase C eta type [K18051; EC 2.7.11.13]
PRKCQ (105535716): protein kinase C theta type isoform X1 [K18052; EC 2.7.11.13]
PRKCB (105545146): protein kinase C beta type [K19662; EC 2.7.11.13]
PRKCG (105539692): protein kinase C gamma type [K19663; EC 2.7.11.13]
